Malonyl-CoA biosynthesis in Algoriphagus machipongonensis

Class: Lipid metabolism. Proteins placed by automatic annotation (unreviewed entries).

Sub-pathway: malonyl-CoA from acetyl-CoA
Step 1 of 1: biotin carboxylase (EC 6.3.4.14). Genes: ALPR1_13595 (A3HTU0)
  N(6)-biotinyl-L-lysyl-[protein] + hydrogencarbonate + ATP = N(6)-carboxybiotinyl-L-lysyl-[protein] + ADP + phosphate + H(+) [RHEA:13501]
Step 1 of 1: acetyl-CoA carboxytransferase (EC 2.1.3.15). Genes: accA (ALPR1_10235, A3HRW8), accD (ALPR1_21226, E2RUD1)
  N(6)-carboxybiotinyl-L-lysyl-[protein] + acetyl-CoA = N(6)-biotinyl-L-lysyl-[protein] + malonyl-CoA [RHEA:54728]

Not placed at a step:
Other members. Genes: ALPR1_13180 (A3HTK7)
